Carbapenem biosynthesis - Clostridium gelidum
KEGG pathway cgel00332
Organism: Clostridium gelidum (Prokaryotes > Bacteria > Clostridia > Clostridium)
Projected from a reference pathway through KEGG orthologs, so not all of it need apply to this organism.
Class: Metabolism > Biosynthesis of other secondary metabolites

[Reactions]
* L-Glutamate => L-Glutamyl 5-phosphate. ATP + L-Glutamate <=> ADP + L-Glutamyl 5-phosphate (R00239, EC 2.7.2.11). Catalysed by glutamate 5-kinase: proB (psyc5s11_00230).
* L-Glutamyl 5-phosphate => L-Glutamate 5-semialdehyde. L-Glutamate 5-semialdehyde + Orthophosphate + NADP+ <=> L-Glutamyl 5-phosphate + NADPH + H+ (R03313, EC 1.2.1.41). Catalysed by glutamate-5-semialdehyde dehydrogenase: proA (psyc5s11_00240).
